Selenocysteinyl-tRNA(Sec) biosynthesis in Hydrogenovibrio thermophilus

Class: Aminoacyl-tRNA biosynthesis. Proteins placed by automatic annotation (unreviewed entries).

Sub-pathway: L-seryl-tRNA(Sec) from L-serine and tRNA(Sec)
Step 1 of 1: serine--tRNA ligase (EC 6.1.1.11). Genes: serS (EPV75_04310, A0A410H2B7)
  tRNA(Ser) + L-serine + ATP = L-seryl-tRNA(Ser) + AMP + diphosphate + H(+) [RHEA:12292]
  tRNA(Sec) + L-serine + ATP = L-seryl-tRNA(Sec) + AMP + diphosphate + H(+) [RHEA:42580]
